MapMan bin: External stimuli response > temperature > sensing and signalling > temperature sensor protein (PHY-B)
Species: Triticum dicoccoides
Database: MapMan bin assignment (PLAZA 5.0)
Identifier: 26.4.1.2
Parent bin: External stimuli response > temperature > sensing and signalling

Genes assigned to this bin (2):
- LOC119285499 (phytochrome B)
- TRIDC4BG031850
